Macroautophagy

Organism: Drosophila melanogaster
Source: Reactome R-DME-1632852; GO: macroautophagy (GO:0016236)

Inferred computationally, by protein orthology, from the curated human pathway; names of forms and residue numbers follow that pathway's proteins.

Part of: Autophagy
Sub-pathways:
- Selective autophagy

PMID: 16799551, 20418806, 9461583, 18388399, 23863160, 17986448, 11038174, 17347651, 16179260, 18843052, 24201109, 25568151, 18552835, 18321988, 16940348, 23455425, 24296784, 16103228, 19855179, 22302004, 21175768, 20588296, 18570871, 23435086, 17935992, 17984323, 20959619, 20059746, 22025673, 20505359, 18725534, 24070468, 18725538, 19347031, 14723849, 18586673, 17891140, 16420522, 18704115, 19270693, 22193162, 20639694, 20010695, 20921139, 21177865, 22935804, 24954904, 19898463, 22219374, 23295650, 21801009, 17589504, 21997368, 10559924, 11382761, 19270696, 19325567, 25568150

Steps, following the curated links (steps without a link are placed after those that make their inputs), forming a cycle whose starting point here is arbitrary:

Step 1. p-AMPK:AMP phosphorylates Raptor in the MTORC1 complex
Inputs: 2 ATP [cytosol] + MTORC1:RHEB:GTP:p-S758-ULK1:ATG13:RB1CC1:ATG101 [lysosomal membrane]
Outputs: MTORC1 with p-S722,S792-RPTOR:RHEB:GTP:p-S758-ULK1:ATG13:RB1CC1:ATG101 [lysosomal membrane] + 2 ADP [cytosol]
Catalyst: p-AMPK heterotrimer:AMP [cytosol], AMP-activated protein kinase activity (EC 2.7.11.1)
Where:
  MTORC1:RHEB:GTP:p-S758-ULK1:ATG13:RB1CC1:ATG101 = complex of p-S758-ULK1:ATG13:RB1CC1:ATG101, Active mTORC1 complex
  p-S758-ULK1:ATG13:RB1CC1:ATG101 = complex of ATG101, ATG13, Atg17, p-S758-ULK1 (Atg1)
  p-S758-ULK1 (Atg1): with O-phospho-L-serine at 758
  Active mTORC1 complex = complex of mTORC1:Ragulator:RagA,B:GTP:RagC,D:GDP:SLC38A9, RHEB:GTP
  mTORC1:Ragulator:RagA,B:GTP:RagC,D:GDP:SLC38A9 = complex of mTORC1, Ragulator:RagA,B:GTP:RagC,D:GDP:SLC38A9
  mTORC1 = complex of Lst8, raptor, MTOR
  Ragulator:RagA,B:GTP:RagC,D:GDP:SLC38A9 = complex of Ragulator:RagA,B:GTP:RagC,D:GDP, Ghost homologue of SLC38A9
  Ragulator:RagA,B:GTP:RagC,D:GDP = complex of Ragulator, RagA,B:GTP:RagC,D:GDP
  Ragulator = complex of Lamtor1, Lamtor5, Lamtor2, Lamtor3, Lamtor4
  RagA,B:GTP:RagC,D:GDP = complex of RRAGA, RRAGB:GTP, RRAGC,RRAGD:GDP
  RRAGA, RRAGB:GTP = any of RRAGA:GTP, RRAGB:GTP
  RRAGA:GTP = complex of RagA-B(1-313), GTP
  RRAGB:GTP = complex of RagA-B(1-374), GTP
  RRAGC,RRAGD:GDP = any of RRAGC:GDP, RRAGD:GDP
  RRAGC:GDP = complex of RagC-D(2-399), GDP
  RRAGD:GDP = complex of RagC-D(1-400), GDP
  RHEB:GTP = complex of RHEB(1-181), GTP
  MTORC1 with p-S722,S792-RPTOR:RHEB:GTP:p-S758-ULK1:ATG13:RB1CC1:ATG101 = complex of mTORC1 with p-S722,S792-RPTOR:Ragulator:Rag:GNP:RHEB:GTP, p-S758-ULK1:ATG13:RB1CC1:ATG101
  mTORC1 with p-S722,S792-RPTOR:Ragulator:Rag:GNP:RHEB:GTP = complex of mTORC1 with p-RPTOR:Ragulator:Rag:GNP, RHEB:GTP
  mTORC1 with p-RPTOR:Ragulator:Rag:GNP = complex of mTORC1 with p-S722,S792-RPTOR, Ragulator:RagA,B:GTP:RagC,D:GDP:SLC38A9
  mTORC1 with p-S722,S792-RPTOR = complex of phospho-raptor, Lst8, MTOR
  phospho-raptor: with O-phospho-L-serine at 722, O-phospho-L-serine at 792
  p-AMPK heterotrimer:AMP = complex of AMP, p-AMPK heterotrimer
  p-AMPK heterotrimer = complex of alc, SNF4Agamma, p-AMPK alpha
  p-AMPK alpha = any of p-T172-PRKAA2 (AMPKalpha), p-T183-PRKAA1 (AMPKalpha)
  p-T172-PRKAA2 (AMPKalpha): with O-phospho-L-threonine at 172
  p-T183-PRKAA1 (AMPKalpha): with O-phospho-L-threonine at 183
PMID: 21460621, 23295650, 18439900
Follows, from another pathway: Phosphorylated AMPK binds AMP (in Energy dependent regulation of mTOR by LKB1-AMPK)
Next: step 2

Step 2. MTORC1 dissociates from ULK complex
Inputs: MTORC1 with p-S722,S792-RPTOR:RHEB:GTP:p-S758-ULK1:ATG13:RB1CC1:ATG101 [lysosomal membrane]
Outputs: mTORC1 with p-S722,S792-RPTOR:Ragulator:Rag:GNP:RHEB:GTP [lysosomal membrane] + p-S758-ULK1:ATG13:RB1CC1:ATG101 [cytosol]
PMID: 21072212, 21383122, 21460621, 23295650, 19211835
Next: step 3

Step 3. ULK1 is dephosphorylated
Inputs: p-S758-ULK1:ATG13:RB1CC1:ATG101
Outputs: ULK1:ATG13:RB1CC1:ATG101 + Pi
Takes place in: cytosol
Where:
  ULK1:ATG13:RB1CC1:ATG101 = complex of ATG101, ULK1 (Atg1), ATG13, Atg17
PMID: 21383122, 21460621, 23295650
Next: step 5, step 4

Step 4. p-AMPK:AMP binds the ULK complex
Inputs: p-AMPK heterotrimer:AMP + ULK1:ATG13:RB1CC1:ATG101
Outputs: p-AMPK heterotrimer:AMP:ULK1:ATG13:RB1CC1:ATG101
Takes place in: cytosol
Where:
  p-AMPK heterotrimer:AMP:ULK1:ATG13:RB1CC1:ATG101 = complex of ULK1:ATG13:RB1CC1:ATG101, p-AMPK heterotrimer:AMP
PMID: 17595159, 19287211, 21205641, 9693035, 21258367, 18036779, 21460621, 19225151, 19211835, 21801009, 19258318
Next: step 5, step 7

Step 5. Active MTORC1 binds the ULK1 complex
Inputs: ULK1:ATG13:RB1CC1:ATG101 [cytosol] + Active mTORC1 complex [lysosomal membrane]
Outputs: MTORC1:RHEB:GTP:ULK1:ATG13:RB1CC1:ATG101 [lysosomal membrane]
Where:
  MTORC1:RHEB:GTP:ULK1:ATG13:RB1CC1:ATG101 = complex of ULK1:ATG13:RB1CC1:ATG101, Active mTORC1 complex
PMID: 20056399, 21258367, 21383122, 21460621, 19225151, 19211835, 18439900
Next: step 6

Step 6. Active MTORC1 phosphorylates ULK1
Inputs: ATP [cytosol] + MTORC1:RHEB:GTP:ULK1:ATG13:RB1CC1:ATG101 [lysosomal membrane]
Outputs: MTORC1:RHEB:GTP:p-S758-ULK1:ATG13:RB1CC1:ATG101 [lysosomal membrane] + ADP [cytosol]
Catalyst: MTORC1:RHEB:GTP:ULK1:ATG13:RB1CC1:ATG101 [lysosomal membrane], protein serine/threonine kinase activity (active unit: MTOR) (EC 2.7.11.-)
PMID: 20056399, 21258367, 21460621, 19225151, 23295650, 7540986, 19211835, 19258318
Next: step 1

Step 7. AMPK (complex) phosphorylates ULK1 (complex)
Inputs: 5 ATP + p-AMPK heterotrimer:AMP:ULK1:ATG13:RB1CC1:ATG101
Outputs: 5 ADP + p-AMPK heterotrimer:AMP:p-S317,467,556,638,T575-ULK1:ATG13:RB1CC1:ATG101
Takes place in: cytosol
Catalyst: p-AMPK heterotrimer:AMP:ULK1:ATG13:RB1CC1:ATG101, protein serine/threonine kinase activity (active unit: p-AMPK heterotrimer:AMP) (EC 2.7.11.-)
Where:
  p-AMPK heterotrimer:AMP:p-S317,467,556,638,T575-ULK1:ATG13:RB1CC1:ATG101 = complex of p-AMPK heterotrimer:AMP, p-S317,467,556,638,T575-ULK1:ATG13:RB1CC1:ATG101
  p-S317,467,556,638,T575-ULK1:ATG13:RB1CC1:ATG101 = complex of ATG101, ATG13, Atg17, p-S317,467,556,638,T575-ULK1 (Atg1)
  p-S317,467,556,638,T575-ULK1 (Atg1): with O-phospho-L-serine at 317, O-phospho-L-serine at 467, O-phospho-L-serine at 556, O-phospho-L-threonine at 575, O-phospho-L-serine at 638
PMID: 20959619, 20811354, 24013547, 21205641, 21258367, 23863160, 23295650, 22932492, 19807128
Next: step 8

Step 8. Thr-180 of ULK1 is phosphorylated
Inputs: ATP + p-AMPK heterotrimer:AMP:p-S317,467,556,638,T575-ULK1:ATG13:RB1CC1:ATG101
Outputs: p-AMPK heterotrimer:AMP:p-T180,S317,467,556,638,T575-ULK1:ATG13:RB1CC1:ATG101 + ADP
Takes place in: cytosol
Catalyst: p-AMPK heterotrimer:AMP:p-S317,467,556,638,T575-ULK1:ATG13:RB1CC1:ATG101, protein serine/threonine kinase activity (EC 2.7.11.-)
Where:
  p-AMPK heterotrimer:AMP:p-T180,S317,467,556,638,T575-ULK1:ATG13:RB1CC1:ATG101 = complex of p-T180,S317,467,556,638,T575-ULK1:ATG13:RB1CC1:ATG101, p-AMPK heterotrimer:AMP
  p-T180,S317,467,556,638,T575-ULK1:ATG13:RB1CC1:ATG101 = complex of ATG101, ATG13, p-T180,S317,S467,S556,S638,T575-ULK1 (Atg1), Atg17
  p-T180,S317,S467,S556,S638,T575-ULK1 (Atg1): with O-phospho-L-threonine at 180, O-phospho-L-serine at 317, O-phospho-L-serine at 467, O-phospho-L-serine at 556, O-phospho-L-threonine at 575, O-phospho-L-serine at 638
PMID: 21819378, 21258367, 21801009, 20439775, 19807128
Next: step 9

Step 9. ULK1 phosphorylates ATG13 and RB1CC1
Inputs: 2 ATP + p-AMPK heterotrimer:AMP:p-T180,S317,467,556,638,T575-ULK1:ATG13:RB1CC1:ATG101
Outputs: p-AMPK heterotrimer:AMP:p-T180,S317,467,556,638,T575-ULK1:p-ATG13:p-RB1CC1:ATG101 + 2 ADP
Takes place in: cytosol
Catalyst: p-AMPK heterotrimer:AMP:p-T180,S317,467,556,638,T575-ULK1:ATG13:RB1CC1:ATG101, protein serine/threonine kinase activity (active unit: p-T180,S317,S467,S556,S638,T575-ULK1 (Atg1)) (EC 2.7.11.-)
Where:
  p-AMPK heterotrimer:AMP:p-T180,S317,467,556,638,T575-ULK1:p-ATG13:p-RB1CC1:ATG101 = complex of p-AMPK heterotrimer:AMP, p-T180,S317,467,556,638,T575-ULK1:p-ATG13:p-RB1CC1:ATG101
  p-T180,S317,467,556,638,T575-ULK1:p-ATG13:p-RB1CC1:ATG101 = complex of ATG101, phospho-Atg13, phospho-Atg17, p-T180,S317,S467,S556,S638,T575-ULK1 (Atg1)
  phospho-Atg13: with phosphorylated residue
  phospho-Atg17: with phosphorylated residue
PMID: 19225150, 19225151, 19211835, 10995454
Next: step 10

Step 10. ULK complex translocates to the ER
Inputs: p-AMPK heterotrimer:AMP:p-T180,S317,467,556,638,T575-ULK1:p-ATG13:p-RB1CC1:ATG101 [cytosol]
Outputs: p-AMPK heterotrimer:AMP:p-T180,S317,467,556,638,T575-ULK1:ATG13:RB1CC1:ATG101 [endoplasmic reticulum membrane]
PMID: 18936157, 23884233, 24013547, 23219485, 23727157
Next: step 11, step 13

Step 11. ULK1 phosphorylates AMBRA1:BECN1 complex
Inputs: ATP + AMBRA1:DYNLL1,DYNLL2:BECN1 complex
Outputs: BECN1 complex:p-AMBRA1:DYNLL1,DYNLL2 + ADP
Takes place in: cytosol
Catalyst: p-AMPK heterotrimer:AMP:p-T180,S317,467,556,638,T575-ULK1:ATG13:RB1CC1:ATG101 [endoplasmic reticulum membrane], protein serine/threonine kinase activity (EC 2.7.11.-)
Where:
  AMBRA1:DYNLL1,DYNLL2:BECN1 complex = complex of BECN1 complex, AMBRA1:DYNLL1,DYNLL2
  BECN1 complex = complex of Atg6, Vps15, ATG14, Pi3K59F
  AMBRA1:DYNLL1,DYNLL2 = complex of Ghost homologue of AMBRA1, ctp
  BECN1 complex:p-AMBRA1:DYNLL1,DYNLL2 = complex of p-AMBRA1:DYNLL1,DYNLL2, BECN1 complex
  p-AMBRA1:DYNLL1,DYNLL2 = complex of Ghost homologue of p-AMBRA1, ctp
PMID: 20921139

Step 12. Beclin-1 complex translocates to the ER
Inputs: BECN1 complex [cytosol]
Outputs: Beclin-1 complex [endoplasmic reticulum membrane]
Where:
  Beclin-1 complex = complex of Atg6, ATG14, Vps15, Pi3K59F
PMID: 20713597, 23727157, 8999962
Next: step 13

Step 13. ULK1 phosphorylates Beclin-1
Inputs: ATP [cytosol] + Beclin-1 complex [endoplasmic reticulum membrane]
Outputs: ADP [cytosol] + ATG14:PIK3C3:PIK3R4:p-S15-BECN1 [endoplasmic reticulum membrane]
Catalyst: p-AMPK heterotrimer:AMP:p-T180,S317,467,556,638,T575-ULK1:ATG13:RB1CC1:ATG101 [endoplasmic reticulum membrane], protein serine/threonine kinase activity (EC 2.7.11.-)
Where:
  ATG14:PIK3C3:PIK3R4:p-S15-BECN1 = complex of phospho-Atg6, ATG14, Vps15, Pi3K59F
  phospho-Atg6: with O-phospho-L-serine at 15
PMID: 23685627
Next: step 14, step 15

Step 14. The phagophore extends from the PIP3-enriched structure
Inputs: ATG14:PIK3C3:PIK3R4:p-S15-BECN1 [endoplasmic reticulum membrane]
Outputs: ATG14:PIK3C3:PIK3R4:p-S15-BECN1 [phagophore assembly site membrane]
Positive regulators: Atg9 [phagophore assembly site membrane]
PMID: 24296784, 22456507, 18725538, 22613832, 19855179, 19898463, 20855505, 22826123, 20811355, 25568151, 24034251, 16940348, 23878278
Next: step 19

Step 15. Beclin-1 complex phosphorylates PtdIns
Inputs: ATP [cytosol] + PI [endoplasmic reticulum membrane]
Outputs: PI3P [endoplasmic reticulum membrane] + ADP [cytosol]
Catalyst: ATG14:PIK3C3:PIK3R4:p-S15-BECN1 [endoplasmic reticulum membrane], 1-phosphatidylinositol-3-kinase activity (active unit: Pi3K59F) (EC 2.7.1.137)
Where:
  PI = 1-phosphatidyl-1D-myo-inositol(1-)
  PI3P = phosphatidylinositol 3-phosphate
PMID: 18725538, 24954904, 20713597, 19270696, 20505359, 7628435, 15602573, 25568150

Step 16. WIPIs bind PI3P
Inputs: WIPI1,WIPI2,(WDR45,WDR45B) [cytosol] + PI3P [phagophore assembly site membrane]
Outputs: WIPI1,WIPI2,(WDR45,WDR45B):PI3P [phagophore assembly site membrane]
Where:
  WIPI1,WIPI2,(WDR45,WDR45B) = any of Homologues of WIPI1, Atg18a(1-454), WDR45B (CG11975)
  Homologues of WIPI1 = any of Atg18a(1-446), Atg18b
  WIPI1,WIPI2,(WDR45,WDR45B):PI3P = complex of WIPI1,WIPI2,(WDR45,WDR45B), PI3P
PMID: 24954904, 20505359, 17618624, 18586673, 25568150

Step 17. MTMR14, MTMR3 dephosphorylate PI3P
Inputs: PI3P
Outputs: PI
Takes place in: endoplasmic reticulum membrane
Catalyst: MTMR3,MTMR14 [cytosol], protein serine/threonine phosphatase activity (EC 3.1.3.16)
Where:
  MTMR3,MTMR14 = any of EDTP, MTMR3 (CG3632)
PMID: 20059746, 19590496, 20188094

Step 18. ATG5:ATG12 binds ATG16L1
Inputs: 4 GlyK130-ATG5:ATG12 + 4 Atg16(1-607)
Outputs: ATG16L1 complex
Takes place in: cytosol
Inhibitors (-): Atg16(1-619)
Where:
  GlyK130-ATG5:ATG12 = complex of ATG12, GlyK130-ATG5
  GlyK130-ATG5: with N6-glycyl-L-lysine at 130
  ATG16L1 complex = complex of 4 GlyK130-ATG5:ATG12, 4 Atg16(1-607)
PMID: 10406794, 12665549, 35426127, 23202584, 11897782, 22082872, 35239457, 31451676, 31636955, 25484072, 20627085
Next: step 19

Step 19. WIPI2 binds ATG12:ATG5:ATG16L
Inputs: WIPI2:PI(3,5)P2 [phagophore assembly site membrane] + ATG16L1 complex [cytosol]
Outputs: ATG16L1 complex:WIPI2:PI(3,5)P2 [phagophore assembly site membrane]
Where:
  WIPI2:PI(3,5)P2 = complex of Atg18a(1-454), PI(3,5)P2
  PI(3,5)P2 = 1-phosphatidyl-1D-myo-inositol 3,5-bisphosphate(5-)
  ATG16L1 complex:WIPI2:PI(3,5)P2 = complex of WIPI2:PI(3,5)P2, ATG16L1 complex
PMID: 24954904, 25568151, 18321988
Next: step 21

Step 20. LC3 is cleaved by ATG4
Inputs: LC3 family precursors
Outputs: LC3 family
Takes place in: cytosol
Catalyst: ATG4, cysteine-type endopeptidase activity (EC 3.4.22.-)
Where:
  LC3 family precursors = any of Atg8a(1-117), Homologues of GABARAPL1(1-117)
  Homologues of GABARAPL1(1-117) = any of Atg8b(1-117), Atg8a(1-117)
  LC3 family = any of Atg8a(1-116), Homologues of GABARAPL1
  Homologues of GABARAPL1 = any of Atg8b(1-116), Atg8a(1-116)
  ATG4 = any of Atg4a, Atg4b
PMID: 15169837, 21177865, 11038174, 15187094
Next: step 23

Step 21. ATG16L1 complex transfers LC3 from ATG3 to PE
Inputs: CysO264-ATG3-MAP1LC3A [cytosol] + PE [phagophore assembly site membrane]
Outputs: LC3:PE [phagophore assembly site membrane] + ATG3 [cytosol]
Catalyst: ATG16L1 complex:WIPI2:PI(3,5)P2 [phagophore assembly site membrane], ubiquitin-like protein transferase activity (active unit: Atg16(1-607))
Where:
  CysO264-ATG3-MAP1LC3A: with S-(glycyl)-L-cysteine (Cys-Gly) at 264
  PE = phosphatidylethanolamine zwitterion
  LC3:PE = complex of LC3 family, PE
PMID: 21497758, 20418806, 17986448, 24070471, 23503366, 21801009, 24201109, 18704115, 11100732, 25568151, 18321988, 24345374, 11825910, 24747438, 15615779
Next: step 24, step 22, step 29

Step 22. LC3 de-lipidation by ATG4
Inputs: LC3:PE [phagophore assembly site membrane]
Outputs: LC3 family [cytosol] + PE [phagophore assembly site membrane]
Catalyst: ATG4 [cytosol], cysteine-type endopeptidase activity (EC 3.4.22.-)
PMID: 15169837, 16325851, 11038174, 19322194, 17347651
Next: step 23

Step 23. LC3 binds ATG7 dimer
Inputs: LC3 family + ATG7 dimer
Outputs: CysO572-ATG7-LC3:ATG7
Takes place in: cytosol
Where:
  ATG7 dimer = complex of 2 ATG7
  CysO572-ATG7-LC3:ATG7 = complex of ATG7, CysO572-ATG7-MAP1LC3A
  CysO572-ATG7-MAP1LC3A: with S-(glycyl)-L-cysteine (Cys-Gly) at 572
PMID: 11100732, 11096062, 22170151
Next: step 24

Step 24. LC3:ATG7 dimer binds ATG3
Inputs: CysO572-ATG7-LC3:ATG7 + ATG3
Outputs: CysO572-ATG7-LC3:ATG7:ATG3
Takes place in: cytosol
Where:
  CysO572-ATG7-LC3:ATG7:ATG3 = complex of ATG7, CysO572-ATG7-MAP1LC3A, ATG3
PMID: 11100732, 22170151, 24699082
Next: step 25

Step 25. ATG3 transfers LC3 from ATG7 to ATG3
Inputs: CysO572-ATG7-LC3:ATG7:ATG3
Outputs: CysO264-ATG3-LC3:ATG7 dimer
Takes place in: cytosol
Catalyst: CysO572-ATG7-LC3:ATG7:ATG3, Atg8-family ligase activity
Where:
  CysO264-ATG3-LC3:ATG7 dimer = complex of CysO264-ATG3-MAP1LC3A, ATG7 dimer
PMID: 11100732, 11825910, 24747438, 22170151, 24699082
Next: step 26

Step 26. ATG7:ATG3:LC3 dissociates
Inputs: CysO264-ATG3-LC3:ATG7 dimer
Outputs: CysO264-ATG3-MAP1LC3A + ATG7 dimer
Takes place in: cytosol
PMID: 11825910, 24747438, 22170151, 24699082
Next: step 23, step 27, step 21

Step 27. ATG12 binds ATG7 dimer
Inputs: ATG7 dimer + ATG12
Outputs: ATG12:ATG7 dimer
Takes place in: cytosol
Where:
  ATG12:ATG7 dimer = complex of ATG7 dimer, ATG12
PMID: 10233150, 11139573, 11096062
Next: step 28

Step 28. ATG12 forms a thioester bond with ATG7 dimer
Inputs: ATG12:ATG7 dimer
Outputs: ATG12:ATG7:CysO572-ATG7
Takes place in: cytosol
Where:
  ATG12:ATG7:CysO572-ATG7 = complex of CysO572-ATG7:ATG7, ATG12
  CysO572-ATG7:ATG7 = complex of ATG7, CysO572-ATG7
  CysO572-ATG7: with S-(glycyl)-L-cysteine (Cys-Gly) at 572
PMID: 10233150, 11139573, 11096062

Step 29. Autophagosome maturation
Inputs: LC3:PE [phagophore assembly site membrane]
Outputs: LC3:PE [autophagosome membrane]
Positive regulators: UVRAG complex [cytosol] | ESCRT-III [cytosol]
Where:
  UVRAG complex = complex of UVRAG, Atg6, Vps15, Pi3K59F
  ESCRT-III = complex of shrb, Vps20, Ghost homologue of CHMP7, CHMP2, Vps24
  CHMP2 = any of Vps2, CHMP2B
PMID: 17683935, 20059746, 16420522, 25568151, 18552835, 18388399, 22193162, 20588296, 17935992, 17984323

Step 30. Rheb in the MTORC1 complex hydrolyses GTP
Inputs: Active mTORC1 complex
Outputs: mTORC1:Ragulator:Rag:GNP:RHEB:GDP
Takes place in: lysosomal membrane
Catalyst: Active mTORC1 complex, GTPase activity (active unit: RHEB(1-181)) (EC 3.6.5.-)
Positive regulators: TSC1:p-S1387-TSC2 [cytosol]
Where:
  mTORC1:Ragulator:Rag:GNP:RHEB:GDP = complex of mTORC1:Ragulator:RagA,B:GTP:RagC,D:GDP:SLC38A9, RHEB:GDP
  RHEB:GDP = complex of RHEB(1-181), GDP
  TSC1:p-S1387-TSC2 = complex of 2 phospho-gig {O-phospho-L-serine at 1387}, TSC1
PMID: 21383122, 21460621, 18439900
Follows, from another pathway: p-AMPK phosphorylates TSC1:TSC2 (in TP53 Regulates Metabolic Genes); Formation of active mTORC1 complex (in MTOR signalling)

Step 31. ATG5:ATG12 binds ATG16L2
Inputs: GlyK130-ATG5:ATG12 + Atg16(1-619)
Outputs: ATG12:ATG5:ATG16L2
Takes place in: cytosol
Where:
  ATG12:ATG5:ATG16L2 = complex of GlyK130-ATG5:ATG12, Atg16(1-619)
PMID: 35426127, 39175123, 22082872, 35239457, 31451676, 31636955, 20627085

Genes (sub-pathways included) (98): AMPKalpha, Atg1, Atg101, Atg12, Atg13, Atg14, Atg16, Atg17, Atg18a, Atg18b, Atg3, Atg4a, Atg4b, Atg5, Atg6, Atg7, Atg8a, Atg8b, Atg9, CG10505, CG11898, CG11975, CG13526, CG17139, CG17140, CG17493, CG31792, CG31793, CG31802, CG3632, CG5676, CG7627, CG9270, CHMP2B, CkIIalpha, CkIIbeta, DJ-1alpha, Dhc64C, Dlic, EDTP, HDAC6, IKKepsilon, Lamtor1, Lamtor2, Lamtor3, Lamtor4, Lamtor5, Lst8, Marf, Mrp4, Mrp5, Pex5, Pgam5, Pi3K59F, Pink1, Plp, Porin2, RagA-B, RagC-D, Rheb, RpL40, RpS27A, SNF4Agamma, Sdic1, Sdic2, Sdic3, Sdic4, SdicC, Tom20, Tsc1, Ubc10, Ubi-p5E, Ubi-p63E, Uev1A, Usp30, Uvrag, Vps15, Vps2, Vps20, Vps24, alc, ben, ctp, fzo, gig, key, l(2)03659, mTerf3, mTor, nompB, park, porin, raptor, rdog, ref(2)P, shrb, sw, tefu